EMBL GEMs Fictibacillus gelatini DSM 15865: Glycerolipid metabolism
Organism: Fictibacillus gelatini DSM 15865
3 reactions and 5 genes.
The model file names no subsystems; reactions are grouped by the subsystem or pathway that their identifiers have in BiGG, VMH, KEGG or MetaCyc, so a group may be only a fragment of its pathway.

- D-Glyceraldehyde + H+ + Nicotinamide adenine dinucleotide phosphate - reduced => Glycerol + Nicotinamide adenine dinucleotide phosphate in the cytosol. Alcohol dehydrogenase  glycerol  NADP (EC 1.1.1.72), encoded by WP_026676881.1 or WP_026678904.1.
- ATP + Dihydroxyacetone => ADP + Dihydroxyacetone phosphate + H+ in the cytosol. Dihydroxyacetone kinase (EC 2.7.1.29), encoded by WP_026677539.1.
- D-Glyceraldehyde + H2O + Nicotinamide adenine dinucleotide => (R)-Glycerate + 2 H+ + Nicotinamide adenine dinucleotide - reduced in the cytosol. D-Glyceraldehyde dehydrogenase (EC 1.2.1.3), encoded by WP_026677159.1 or WP_026678276.1.